Organism: Tarenaya hassleriana
Source: MapMan bin assignment (PLAZA 5.0)

Catalytic component NAA20 (2):
THA.LOC104815941 THA.LOC104825996

Auxiliary component NAA25 (1):
THA.LOC104799387

MapMan bin: Protein modification > acetylation > NatB N-terminal acetylase complex
Identifier: 18.2.2
Parent bin: Protein modification > acetylation
Child terms with annotated genes: Protein modification > acetylation > NatB N-terminal acetylase complex > catalytic component NAA20 (2); Protein modification > acetylation > NatB N-terminal acetylase complex > auxiliary component NAA25 (1)
